Phospholipid metabolism in Streptomyces swartbergensis

Class: Lipid metabolism. Proteins placed by automatic annotation (unreviewed entries).

Member: CDP-diacylglycerol--glycerol-3-phosphate 1-phosphatidyltransferase (EC 2.7.8.5). Genes: CA983_26075 (A0A243S0I9)
  a CDP-1,2-diacyl-sn-glycerol + sn-glycerol 3-phosphate = a 1,2-diacyl-sn-glycero-3-phospho-(1'-sn-glycero-3'-phosphate) + CMP + H(+) [RHEA:12593]
Other members. Genes: CA983_15625 (A0A243S4U1)
